Organism: Aspergillus clavatus NRRL 1. Proteins placed by automatic annotation (unreviewed entries).

Sub-pathway: sulfite from sulfate
Step 2 of 3: adenylyl-sulfate kinase (EC 2.7.1.25). Genes: ACLA_024690 (A1CQ32)
  adenosine 5'-phosphosulfate + ATP = 3'-phosphoadenylyl sulfate + ADP + H(+) [RHEA:24152]

Pathway: hydrogen sulfide biosynthesis (sulfur metabolism) in Aspergillus clavatus NRRL 1.
